Organism: Vicia faba var. faba

Inferred computationally, by protein orthology, from the curated rice pathway; names of forms and residue numbers follow that pathway's proteins.

Steps:

Reaction 1: ent-isokaurene biosynthesis
Reaction: ent-copalyl diphosphate → diphosphate + ent-isokaurene
Location: plastid stroma
Catalysed by: Homologues of ent-isokaurene synthase, ent-isokaurene synthase activity
Where:
  ent-copalyl diphosphate = 5beta,9alpha,10alpha-labda-8(20),13-dien-15-yl diphosphate
  Homologues of ent-isokaurene synthase = any of Vfaba.Hedin2.R1.1g301280, Vfaba.Hedin2.R1.1g302000, Vfaba.Hedin2.R1.1g302080

Participating genes (3): Vfaba.Hedin2.R1.1g301280, Vfaba.Hedin2.R1.1g302000, Vfaba.Hedin2.R1.1g302080

These steps make up the pathway: Oryzalide A biosynthesis
Plant Reactome R-VFA-9610720; GO: diterpene phytoalexin biosynthetic process (GO:0051502)

Part of: Secondary metabolism